MapMan bin: Vesicle trafficking > post-Golgi trafficking > vesicle tethering > RAB-GTPase activation
Species: Spirodela polyrhiza
Database: MapMan bin assignment (PLAZA 5.0)
Identifier: 22.3.4.2
Parent bin: Vesicle trafficking > post-Golgi trafficking > vesicle tethering
Child terms with annotated genes: Vesicle trafficking > post-Golgi trafficking > vesicle tethering > RAB-GTPase activation > RAB-GTPase-activating protein (RAB-GAP) (15)

Vesicle trafficking > post-Golgi trafficking > vesicle tethering > RAB-GTPase activation > RAB-GTPase-activating protein (RAB-GAP) (15):
Spipo12G0029700, Spipo12G0060900, Spipo17G0014900, Spipo19G0007900, Spipo1G0103200, Spipo27G0020900, Spipo28G0002700, Spipo3G0030600, Spipo4G0050800, Spipo4G0086600, Spipo5G0023200, Spipo5G0032500, Spipo6G0068200, Spipo7G0015200, Spipo9G0046800
